Caffeine metabolism - Diuraphis noxia (Russian wheat aphid)
KEGG pathway dnx00232
Organism: Diuraphis noxia (Russian wheat aphid) (Eukaryotes > Animals > Insects > other Insecta)
Derived from the reference map by orthology, which does not show that the pathway is active here.
Class: Metabolism > Biosynthesis of other secondary metabolites

[Reactions]
1-Methylxanthine => 1-Methyluric acid. 1-Methylxanthine + H2O + Oxygen <=> 1-Methyluric acid + Hydrogen peroxide (R07942, EC 1.17.3.2). Catalysed by xanthine dehydrogenase/oxidase: ry (107172284).
1,7-Dimethylxanthine => 1,7-Dimethyluric acid. 1,7-Dimethylxanthine + Oxygen + H2O <=> 1,7-Dimethyluric acid + Hydrogen peroxide (R07977, EC 1.17.3.2). Catalysed by xanthine dehydrogenase/oxidase: ry.
Theobromine => 3,7-Dimethyluric acid. Theobromine + H2O + Oxygen <=> 3,7-Dimethyluric acid + Hydrogen peroxide (R07978, EC 1.17.3.2). Catalysed by xanthine dehydrogenase/oxidase: ry.
7-Methylxanthine => 7-Methyluric acid. 7-Methylxanthine + Oxygen + H2O <=> 7-Methyluric acid + Hydrogen peroxide (R07979, EC 1.17.3.2). Catalysed by xanthine dehydrogenase/oxidase: ry.
